# Potri.017G082000 targets

Organism: Populus trichocarpa
Source: PlantRegMap
Method: promoter scan with the factor's binding motif, no further support

Genes with the motif in their promoter (364):
Potri.001G001700, Potri.001G006500, Potri.001G025700, Potri.001G038700, Potri.001G039200, Potri.001G039300, Potri.001G044600, Potri.001G054900, Potri.001G057800, Potri.001G065800, Potri.001G074100, Potri.001G086400, Potri.001G088600, Potri.001G090900, Potri.001G098200, Potri.001G107900, Potri.001G150800, Potri.001G155800, Potri.001G185600, Potri.001G192000, Potri.001G194800, Potri.001G214600, Potri.001G231800, Potri.001G232400, Potri.001G235300,
Potri.001G247600, Potri.001G249400, Potri.001G254500, Potri.001G264900, Potri.001G270600, Potri.001G281400, Potri.001G283700, Potri.001G292200, Potri.001G313100, Potri.001G335800, Potri.001G338600, Potri.001G340100, Potri.001G346200, Potri.001G354000, Potri.001G374100, Potri.001G395000, Potri.001G404100, Potri.001G408600, Potri.001G409500, Potri.001G412300, Potri.001G437700, Potri.001G447600, Potri.002G010200, Potri.002G014600, Potri.002G022800,
Potri.002G040500, Potri.002G044100, Potri.002G047700, Potri.002G052700, Potri.002G076000, Potri.002G076100, Potri.002G076600, Potri.002G086600, Potri.002G092500, Potri.002G104700, Potri.002G108900, Potri.002G110700, Potri.002G111800, Potri.002G112400, Potri.002G114300, Potri.002G116900, Potri.002G117200, Potri.002G144300, Potri.002G154400, Potri.002G158600, Potri.002G160500, Potri.002G166400, Potri.002G170300, Potri.002G194100, Potri.002G194400,
Potri.002G196600, Potri.002G223600, Potri.003G008800, Potri.003G011500, Potri.003G015700, Potri.003G017400, Potri.003G023500, Potri.003G074600, Potri.003G085900, Potri.003G102300, Potri.003G130100, Potri.003G132600, Potri.003G150700, Potri.003G160700, Potri.003G164200, Potri.003G165800, Potri.003G176300, Potri.003G181800, Potri.003G197700, Potri.003G200000, Potri.003G201200, Potri.004G001900, Potri.004G013200, Potri.004G046100, Potri.004G060600,
Potri.004G069300, Potri.004G075100, Potri.004G082900, Potri.004G085700, Potri.004G088000, Potri.004G096700, Potri.004G113200, Potri.004G113300, Potri.004G150400, Potri.004G166900, Potri.004G181200, Potri.004G186500, Potri.004G186600, Potri.004G192200, Potri.004G195600, Potri.004G212600, Potri.004G213300, Potri.004G219900, Potri.004G231400, Potri.005G009200, Potri.005G039300, Potri.005G039500, Potri.005G039600, Potri.005G055900, Potri.005G072400,
Potri.005G075600, Potri.005G086100, Potri.005G086600, Potri.005G098600, Potri.005G125400, Potri.005G136600, Potri.005G146700, Potri.005G153800, Potri.005G157100, Potri.005G165600, Potri.005G171100, Potri.005G174200, Potri.005G179300, Potri.005G180600, Potri.005G185100, Potri.005G188200, Potri.005G218800, Potri.005G220500, Potri.005G236300, Potri.005G257400, Potri.006G003100, Potri.006G044800, Potri.006G049600, Potri.006G057900, Potri.006G094000,
Potri.006G099200, Potri.006G114000, Potri.006G155300, Potri.006G173000, Potri.006G175500, Potri.006G211700, Potri.006G232700, Potri.006G235100, Potri.006G247300, Potri.006G273500, Potri.006G277400, Potri.007G011400, Potri.007G019400, Potri.007G019500, Potri.007G082000, Potri.007G107300, Potri.007G115800, Potri.007G116300, Potri.007G142100, Potri.008G000300, Potri.008G002500, Potri.008G002600, Potri.008G003000, Potri.008G007200, Potri.008G007300,
Potri.008G029300, Potri.008G046600, Potri.008G052500, Potri.008G053000, Potri.008G054000, Potri.008G070700, Potri.008G071500, Potri.008G076100, Potri.008G081300, Potri.008G092000, Potri.008G095600, Potri.008G096600, Potri.008G100500, Potri.008G122000, Potri.008G129300, Potri.008G139700, Potri.008G161000, Potri.008G181000, Potri.008G198900, Potri.008G205200, Potri.008G206400, Potri.008G209700, Potri.008G214700, Potri.009G030700, Potri.009G034800,
Potri.009G049600, Potri.009G056900, Potri.009G062200, Potri.009G095900, Potri.009G122000, Potri.009G124700, Potri.009G124800, Potri.009G125200, Potri.009G140800, Potri.009G143000, Potri.009G144900, Potri.009G147800, Potri.010G007300, Potri.010G028200, Potri.010G038300, Potri.010G045500, Potri.010G049500, Potri.010G051800, Potri.010G062900, Potri.010G070200, Potri.010G070600, Potri.010G076800, Potri.010G081700, Potri.010G091500, Potri.010G094500,
Potri.010G110200, Potri.010G120200, Potri.010G126100, Potri.010G152800, Potri.010G165000, Potri.010G186800, Potri.010G203700, Potri.010G222300, Potri.010G229800, Potri.010G239600, Potri.011G009400, Potri.011G032400, Potri.011G032500, Potri.011G041500, Potri.011G057300, Potri.011G069600, Potri.011G072000, Potri.011G078000, Potri.011G092800, Potri.011G099000, Potri.011G110900, Potri.011G121800, Potri.011G126300, Potri.011G142800, Potri.011G147300,
Potri.011G151400, Potri.011G151900, Potri.011G152200, Potri.012G011700, Potri.012G024900, Potri.012G036700, Potri.012G067100, Potri.012G071500, Potri.012G098300, Potri.012G099400, Potri.012G134800, Potri.012G142200, Potri.013G025500, Potri.013G030000, Potri.013G030200, Potri.013G083800, Potri.013G106200, Potri.013G112800, Potri.013G117000, Potri.014G042800, Potri.014G067900, Potri.014G078400, Potri.014G081900, Potri.014G089800, Potri.014G093000,
Potri.014G093800, Potri.014G095300, Potri.014G101700, Potri.014G102300, Potri.014G103500, Potri.014G107000, Potri.014G108200, Potri.014G116500, Potri.014G124400, Potri.014G127500, Potri.014G128300, Potri.014G145700, Potri.014G149800, Potri.014G190300, Potri.014G192900, Potri.015G060200, Potri.015G069400, Potri.015G071900, Potri.015G081300, Potri.015G081500, Potri.015G119000, Potri.015G119500, Potri.015G146400, Potri.016G041600, Potri.016G046800,
Potri.016G052500, Potri.016G055500, Potri.016G071300, Potri.016G076100, Potri.016G081500, Potri.016G102500, Potri.016G102700, Potri.016G102900, Potri.016G104600, Potri.016G125600, Potri.016G129900, Potri.016G130000, Potri.016G139100, Potri.017G002900, Potri.017G018200, Potri.017G024700, Potri.017G049000, Potri.017G049600, Potri.017G068900, Potri.017G082300, Potri.017G083300, Potri.017G091600, Potri.017G092300, Potri.017G096900, Potri.017G131000,
Potri.018G022400, Potri.018G043800, Potri.018G075800, Potri.018G096800, Potri.018G104900, Potri.018G117000, Potri.018G126300, Potri.018G147500, Potri.018G148200, Potri.019G000200, Potri.019G037800, Potri.019G051900, Potri.019G055500, Potri.019G058100, Potri.019G079900, Potri.019G089400, Potri.019G093600, Potri.019G107100, Potri.019G123600, Potri.T037900, Potri.T039900, Potri.T040100, Potri.T042400, Potri.T046100, Potri.T053800,
Potri.T057700, Potri.T061500, Potri.T070000, Potri.T070900, Potri.T075900, Potri.T077900, Potri.T085300, Potri.T101800, Potri.T110900, Potri.T125400, Potri.T132900, Potri.T169400, Potri.T172000, Potri.T178500
